Organism: Digitaria exilis
Source: MapMan bin assignment (PLAZA 5.0)

Genes assigned to this bin (3):
- Dexi6A01G0016750
- Dexi6A01G0016760
- Dexi6B01G0014310

MapMan bin: Solute transport > carrier-mediated transport > ZIP family > metal cation transporter (IAR)
Identifier: 24.2.11.3
Parent bin: Solute transport > carrier-mediated transport > ZIP family
